Glycerolipid metabolism - Microbacterium hominis
KEGG pathway mhos00561
Organism: Microbacterium hominis (Prokaryotes > Bacteria > Actinomycetota > Microbacterium)
The steps and any description are KEGG's general ones. This genome's genes are matched to them by orthology.
Only part of this genome's gene assignments is listed here.
Class: Metabolism > Lipid metabolism

Reactions:
  1-Acyl-sn-glycerol 3-phosphate => Phosphatidate. Phosphatidate + CoA <=> 1-Acyl-sn-glycerol 3-phosphate + Acyl-CoA (R02241, EC 2.3.1.51). Catalysed by 1-acyl-sn-glycerol-3-phosphate acyltransferase: CXR34_11825.
  sn-Glycerol 3-phosphate => Glycerol. sn-Glycerol 3-phosphate + H2O <=> Glycerol + Orthophosphate (R00841, EC 3.1.3.21). Catalysed by glycerol-1-phosphatase: CXR34_07240.
  Glycerol => sn-Glycerol 3-phosphate. ATP + Glycerol <=> ADP + sn-Glycerol 3-phosphate (R00847, EC 2.7.1.30). Catalysed by glycerol kinase: glpK (CXR34_02310).
  Glycerone => Glycerone phosphate. Phosphoenolpyruvate + Glycerone <=> Pyruvate + Glycerone phosphate (R01012, EC 2.7.1.121). Catalysed by phosphoenolpyruvate---glycerone phosphotransferase subunit DhaK: CXR34_16010; phosphoenolpyruvate---glycerone phosphotransferase subunit DhaL: dhaL (CXR34_16005); phosphoenolpyruvate---glycerone phosphotransferase subunit DhaM: CXR34_16000.
  D-Glycerate => 2-Phospho-D-glycerate. D-Glycerate + ATP <=> 2-Phospho-D-glycerate + ADP (R08572, EC 2.7.1.165). Catalysed by glycerate 2-kinase: CXR34_03090.
